Cysteine and methionine metabolism in unclassified Faecalibacterium (metagenomic species pangenome msp_0879)
Subsystem of Gut microbiome atlas model msp_0879, a genome-scale metabolic model of unclassified Faecalibacterium (metagenomic species pangenome msp_0879). It holds 16 reactions.
The model file names no subsystems; reactions are grouped by the subsystem or pathway that their identifiers have in BiGG, VMH, KEGG or MetaCyc, so a group may be only a fragment of its pathway.

- Acetyl-CoA + L-Homoserine => CoA + O-Acetyl-L-homoserine in the cytosol. Acetyl-CoA:L-homoserine O-acetyltransferase (EC 2.3.1.31), no gene assigned.
- H2S + O-Acetyl-L-homoserine => Acetate + H+ + Homocysteine in the cytosol. O-Acetyl-L-homoserine acetate-lyase (adding methanethiol) (EC 2.5.1.49, 4.2.99.8, 4.2.99.10), no gene assigned.
- L-Cysteine + O-Acetyl-L-homoserine <=> Acetate + Cystathionine in the cytosol. O-Acetyl-L-homoserine succinate-lyase (adding cysteine) (EC 2.5.1.49, 4.2.99.9), no gene assigned.
- S-Adenosyl-L-methionine + Homocysteine => S-Adenosyl-homocysteine + L-Methionine + H+ in the cytosol. S-Adenosyl-L-methionine:L-homocysteine S-methyltransferase (EC 2.1.1.10), no gene assigned.
- H2O + S-Adenosyl-homocysteine <=> Adenine + S-Ribosylhomocysteine in the cytosol. S-Adenosyl-L-homocysteine homocysteinylribohydrolase (EC 3.2.2.9), no gene assigned.
- H2O + ATP + L-Methionine <=> Phosphate + PPi + S-Adenosyl-L-methionine in the cytosol. ATP:L-methione S-adenosyltransferase (EC 2.5.1.6), no gene assigned.
- H2S2O3 + O-Acetyl-L-homoserine + trdrd => Acetate + Sulfite + Homocysteine + trdox in the cytosol. O-Acetyl-L-homoserine acetate-lyase (adding methanethiol) (EC 2.5.1.49), no gene assigned.
- Succinyl-CoA + L-Homoserine => CoA + O-Succinyl-L-homoserine in the cytosol. Succinyl-CoA:L-homoserine O-succinyltransferase (EC 2.3.1.46), no gene assigned.
- Putrescine + S-Adenosylmethioninamine => H+ + 5-Methylthioadenosine + Spermidine in the cytosol. S-Adenosylmethioninamine:putrescine 3-aminopropyltransferase (EC 2.5.1.16), no gene assigned.
- Spermidine + S-Adenosylmethioninamine => H+ + 5-Methylthioadenosine + Spermine in the cytosol. S-Adenosylmethioninamine:putrescine 3-aminopropyltransferase (EC 2.5.1.16, 2.5.1.22), no gene assigned.
- H2O + L-Cystine <=> NH3 + Pyruvate + Thiocysteine in the cytosol. L-Cystine Lysteine-lyase (deaminating) (EC 4.4.1.1, 4.4.1.8), no gene assigned.
- H2O + L-Cysteine => NH3 + Pyruvate + H2S in the cytosol. L-Cysteine L-homocysteine-lyase (deaminating) (EC 4.1.99.1, 4.4.1.1, 4.4.1.8), no gene assigned.
- H2S + O-Acetyl-L-serine => Acetate + H+ + L-Cysteine in the cytosol. O3-Acetyl-L-serine acetate-lyase (adding hydrogen sulfide) (EC 2.5.1.47, 2.5.1.65, 4.2.99.8), no gene assigned.
- 2-Oxoglutarate + L-Cysteine <=> L-Glutamate + Mercaptopyruvate in the cytosol. L-Cysteine:2-oxoglutarate aminotransferase (EC 2.6.1.3, 2.6.1.1), no gene assigned.
- 2-Oxoglutarate + L-Cysteate <=> L-Glutamate + 3-Sulfopyruvate in the cytosol. L-Cysteate:2-oxoglutarate aminotransferase (EC 2.6.1.1), no gene assigned.
- L-Glutamate + 3-Sulfinopyruvate => 2-Oxoglutarate + 3-Sulfinoalanine in the cytosol. 3-Sulfino-L-alanine:2-oxoglutarate aminotransferase (EC 2.6.1.1), no gene assigned.